2490856.3 (emmamglass/ProbioticsAndWomensHealth): Vitamin B6 metabolism
Organism: Paenibacillus oralis
8 reactions and 10 genes.
The model file names no subsystems; reactions are grouped by the subsystem or pathway that their identifiers have in BiGG, VMH, KEGG or MetaCyc, so a group may be only a fragment of its pathway.
Identifiers like axn:AX27061_1726 are KEGG genes, often of other species, which seem to stand in for this genome's matching genes.

- NAD + 4-(Phosphonooxy)-threonine ⇌ 2-Amino-3-oxo-4-phosphonooxybutyrate + NADH + H+ in the cytosol. NAD-dependent threonine 4-phosphate dehydrogenase (EC 1.1.1.262), encoded by axn:AX27061_1726 or rhj:HZY79_12550.
- H+ + 2-Amino-3-oxo-4-phosphonooxybutyrate → CO2 + 3-Amino-2-oxopropyl phosphate in the cytosol. rxn05116, encoded by axn:AX27061_1726 or rhj:HZY79_12550.
- 4-(Phosphonooxy)-threonine + 2-Oxoglutarate ⇌ 2-Oxo-3-hydroxy-4-phosphobutanoate + L-Glutamate in the cytosol. O-Phospho-4-hydroxy-L-threonine:2-oxoglutarate aminotransferase (EC 2.6.1.52), encoded by plen:EIM92_20030 or ppsc:EHS13_10415.
- Pyridoxol + ATP ⇌ Pyridoxine phosphate + ADP + H+ in the cytosol. 2.7.1.35 (Plastidal) (EC 2.7.1.-), encoded by rsk:RSKD131_0231 or paen:P40081_14035.
- PM + ATP ⇌ Pyridoxamine phosphate + ADP + H+ in the cytosol. 2.7.1.35 (Plastidal), encoded by rsk:RSKD131_0231 or paen:P40081_14035.
- NADP + Pyridoxol ⇌ NADPH + H+ + Pyridoxal in the cytosol. PYRIDOXINE-4-DEHYDROGENASE-RXN (EC 1.1.1.65), encoded by gma:AciX8_4547 or rru:Rru_A1059 or bur:Bcep18194_B2855.
- Pyridoxal + ATP ⇌ Pyridoxal phosphate + ADP + H+ in the cytosol. Rxnbwi-11.D (EC 2.7.1.35), encoded by rsk:RSKD131_0231 or paen:P40081_14035.
- H2O + 4-(Phosphonooxy)-threonine → 4-Hydroxy-L-threonine + Phosphate in the cytosol. O-Phospho-4-hydroxy-L-threonine phospho-lyase (adding water) (EC 4.2.3.1), encoded by pyg:AWM70_13525.

Genes: axn:AX27061_1726, rhj:HZY79_12550, plen:EIM92_20030, ppsc:EHS13_10415, rsk:RSKD131_0231, paen:P40081_14035, gma:AciX8_4547, rru:Rru_A1059, bur:Bcep18194_B2855, pyg:AWM70_13525